Organism: Agrococcus jejuensis. Proteins placed by automatic annotation (unreviewed entries).

Other members. Genes: SAMN04489720_1167 (A0A1G8C527)

Pathway: trehalose biosynthesis (glycan biosynthesis) in Agrococcus jejuensis.
